EMBL GEMs Mycobacterium szulgai DSM 44166: genome-scale metabolic model of Mycobacterium szulgai DSM 44166
Built automatically with CarveMe from the RefSeq genome (Machado et al. 2018, PMID 30192979).

The model has 1318 reactions, 955 metabolites and 911 genes. Metabolites by compartment: cytosol 727, extracellular space 124, periplasm 104.
The model file names no subsystems; reactions are grouped by the subsystem or pathway that their identifiers have in BiGG, VMH, KEGG or MetaCyc, so a group may be only a fragment of its pathway.

Subsystems (reactions, genes):
- Exchange and demand reactions: 124, 0
- Cofactor and Prosthetic Group Biosynthesis: 114, 113
- Alternate Carbon Metabolism: 81, 87
- Nucleotide Salvage Pathway: 73, 62
- Transport: 71, 52
- Transport, Inner Membrane: 67, 19
- Glycerophospholipid metabolism: 58, 24
- Cell Envelope Biosynthesis: 58, 47
- Membrane Lipid Metabolism: 50, 43
- Transport, Outer Membrane Porin: 49, 1
- Arginine and proline metabolism: 29, 27
- Inorganic Ion Transport and Metabolism: 25, 17
- Reactions with no subsystem: 24, 18
- Transport, extracellular: 23, 9
- Purine and Pyrimidine Biosynthesis: 22, 24
- Glycolysis / Gluconeogenesis: 22, 32
- Methionine Metabolism: 21, 16
- Oxidative Phosphorylation: 21, 49
- Tyrosine, Tryptophan, and Phenylalanine Metabolism: 20, 23
- Membrane Metabolism: 19, 9
- Fatty Acid Metabolism: 18, 14
- Valine, leucine, and isoleucine metabolism: 15, 18
- Citric Acid Cycle: 14, 24
- Pyruvate metabolism: 13, 19
- Threonine and Lysine Metabolism: 13, 17
- Folate Metabolism: 12, 11
- Nitrogen metabolism: 11, 12
- Histidine metabolism: 10, 12
- Cysteine Metabolism: 9, 17
- Transport, Outer Membrane: 9, 1
- Pentose phosphate pathway: 9, 10
- Redox Metabolism: 8, 12
- Glycine and Serine Metabolism: 8, 15
- Anaplerotic Reactions: 8, 9
- 4 hydroxyphenylacetate catabolism: 7, 6
- Aromatic Compounds Degradation, B Ketoadipate pathway: 7, 9
- Vitamins and Cofactor Biosynthesis: 7, 4
- Alanine and Aspartate Metabolism: 6, 10
- Carbohydrates and related molecules: 6, 2
- Methylglyoxal Metabolism: 6, 6
- Lysine metabolism: 6, 4
- Fatty acid activation: 6, 11
- Lipids: 5, 5
- TCA cycle: 4, 9
- Sulfur metabolism: 4, 4
- Other Amino Acid Metabolism: 4, 4
- Polyprenyl Metabolism: 4, 1
- Glutamate metabolism: 4, 8
- Fatty Acid Degradation: 3, 10
- Riboflavin metabolism: 3, 4
- Butanoate metabolism: 3, 5
- Nucleotide Metabolism: 3, 2
- Amino Acid Metabolism: 3, 5
- Putative Transporters: 3, 1
- Membrane bioenergetics: 3, 2
- Valine, leucine and isoleucine degradation: 3, 4
- Central Metabolism: 3, 3
- Propanoate metabolism: 2, 12
- Purine synthesis: 2, 1
- Glycerolipid metabolism: 2, 5
- Alternate Carbon and Nitrogen source, Amines and Polyamines Metabolism: 2, 1
- Starch and sucrose metabolism: 2, 2
- Secondary transporters: 2, 0
- Phosphate and sulfur: 2, 1
- Galactose metabolism: 2, 0
- Glucan Metabolism: 2, 1
- Glyoxylate and dicarboxylate metabolism: 2, 4
- Glycine, serine, alanine, and threonine metabolism: 2, 2
- Glyoxylate Metabolism: 2, 1
- Tyrosine metabolism: 2, 3
- Channel-type facilitator: 2, 4
- Fructose and mannose metabolism: 2, 2
- Mannitol Metabolism: 2, 1
- Sugar Metabolism: 2, 2
- Energy Metabolism: 2, 2
- Biomass and maintenance functions: 2, 3
- Gluconeogenesis: 2, 5
- Phenylalanine metabolism: 2, 1
- Respiration: 2, 2
- Cofactor Metabolism: 2, 2
- Xylan Metabolism: 2, 1
- Benzoate degradation: 1, 2
- Urea cycle and metabolism of amino groups: 1, 1
- Aminosugars metabolism: 1, 1
- Carbohydrate Metabolism: 1, 1
- Transport of unknown mechanism: 1, 0
- Thiamine metabolism: 1, 1
- IMP Biosynthesis: 1, 3
- Murein Recycling: 1, 2
- Ubiquinone Biosynthesis: 1, 1
- Cellulose Metabolism: 1, 0
- Methanogenesis: 1, 3
- Pyrimidine metabolism: 1, 1
- Folate biosynthesis: 1, 0
- UTP/CTP de novo Synthesis: 1, 1
- Methane metabolism: 1, 2
- Photosynthesis: 1, 0
- Respiratory chain: 1, 2
- Glycine, serine and threonine metabolism: 1, 1
- One carbon pool by folate: 1, 1
- Calvin cycle/Pentose phosphate pathway: 1, 1
- Glutathione metabolism: 1, 0
- Terpenoid backbone biosynthesis: 1, 1
- Laminarine Metabolism: 1, 1
- Inositol phosphate metabolism: 1, 3
- 1 2 Propanediol Catabolism: 1, 1
- Inositol Metabolism: 1, 1
- NAD Metabolism: 1, 1
- Nicotinate and nicotinamide metabolism: 1, 1
- Purine metabolism: 1, 1
- Other: 1, 0
- CoA Biosynthesis: 1, 1
- Vitamin B6 metabolism: 1, 2
- Pyridoxine Metabolism: 1, 1
- Nucleotides: 1, 2
- Oxidoreduction of electron transfer metabolites: 1, 1
- Cofactor and Prosthetic Group Metabolism: 1, 4
- Tryptophan metabolism: 1, 2
- UREA CYCLE: 1, 3
- Nucleotides and nucleic acids: 1, 0

Biomass reaction Biomass reaction: 0.000215957 10-Formyltetrahydrofolate + 0.497466 L-Alanine + 0.000215957 S-Adenosyl-L-methionine + 0.286451 L-Arginine + 0.233442 L-Asparagine + 0.233442 L-Aspartate + 52.4155 ATP + 0.00504062 Calcium + 0.00504062 Chloride + 0.000557809 Coenzyme A + 9.68419e-05 Co2+ + 0.129292 CTP + 0.000686609 Cu2+ + 0.0886878 L-Cysteine + 0.0253397 DATP + 0.0261638 DCTP + 0.0261638 DGTP + 0.0253397 DTTP + 0.000215957 Flavin adenine dinucleotide oxidized + 0.00650293 Fe2+ + 0.00756142 Fe3+ + 0.254849 L-Glutamine + 0.254849 L-Glutamate + 0.59329 Glycine + 0.208303 GTP + 47.0666 H2O + 0.0917461 L-Histidine + 0.281354 L-Isoleucine + 0.189029 Potassium + 0.436303 L-Leucine + 0.332324 L-Lysine + 0.148832 L-Methionine + 0.00840103 Magnesium + 0.000215957 5,10-Methylenetetrahydrofolate + 0.000669178 Mn2+ + 9.68419e-05 Menaquinol 8 + 0.00177318 Nicotinamide adenine dinucleotide + 0.000432883 Nicotinamide adenine dinucleotide phosphate + 0.179414 L-Phenylalanine + 0.214074 L-Proline + 0.000215957 Pyridoxal 5'-phosphate + 0.000215957 Riboflavin + 0.208977 L-Serine + 0.004201 Sulfate + 0.000215957 5,6,7,8-Tetrahydrofolate + 0.000215957 Thiamine diphosphate + 0.245675 L-Threonine + 0.0550478 L-Tryptophan + 0.133541 L-Tyrosine + 0.0968419 Undecaprenyl-diphospho-N-acetylmuramoyl-(N-acetylglucosamine)-L-ala-D-glu-meso-2,6-diaminopimeloyl-D-ala-D-ala + 0.139553 UTP + 0.409798 L-Valine + 0.000330231 Zinc => 52.2462 ADP + 52.2462 H+ + 52.242 Phosphate + 0.749462 Diphosphate